Cysteine biosynthesis in Anaerobutyricum hallii EH1

Genome GCF_900209925.1 (Clostridia); 6 of 8 orthologous groups present.

- CysN, Sulfate adenylyltransferase large subunit (COG2895; EC 2.7.7.4): EHLA_RS00665 (WP_096238936.1, 609 aa), EHLA_RS02530 (WP_096239202.1, 549 aa)
- CysC, Adenylylsulfate kinase (COG0529; EC 2.7.1.25): EHLA_RS00665 (WP_096238936.1, 609 aa)
- CysH, Phosphoadenylyl sulfate (PAPS) reductase (COG0175; EC 1.8.4.8): EHLA_RS00660 (WP_021906974.1, 300 aa), EHLA_RS02525 (WP_005351652.1, 300 aa)
- CysI, Sulfite reductase beta subunit (hemoprotein) (COG0155; EC 1.8.1.2): EHLA_RS12450 (WP_096241017.1, 530 aa)
- CysE, Serine acetyltransferase (COG1045; EC 2.3.1.30): EHLA_RS14245 (WP_096241271.1, 316 aa), EHLA_RS14900 (WP_096241713.1, 120 aa)
- CysK, Cysteine synthase (COG0031; EC 2.5.1.47): EHLA_RS02505 (WP_096239200.1, 310 aa), EHLA_RS08480 (WP_096240281.1, 309 aa)
Not found in this genome: MET3 (COG2046), CysJ (COG0369)
